Phosphonate and phosphinate metabolism - Pectinophora gossypiella (pink bollworm)
KEGG pathway pgw00440
Organism: Pectinophora gossypiella (pink bollworm) (Eukaryotes > Animals > Insects > Lepidoptera)
Projected from a reference pathway through KEGG orthologs, so not all of it need apply to this organism.
Class: Metabolism > Metabolism of other amino acids

Reactions
* 2-Aminoethylphosphonate => CMP-2-aminoethylphosphonate. CTP + 2-Aminoethylphosphonate <=> Diphosphate + CMP-2-aminoethylphosphonate (R04247, EC 2.7.7.14). Catalysed by ethanolamine-phosphate cytidylyltransferase: Pect (126372311).
* CMP-2-aminoethylphosphonate => Diacylglyceryl-2-aminoethylphosphonate. CMP-2-aminoethylphosphonate + 1,2-Diacyl-sn-glycerol <=> CMP + Diacylglyceryl-2-aminoethylphosphonate (R04920, EC 2.7.8.1). Catalysed by ethanolaminephosphotransferase: 126368057, 126376623, 126376631; choline/ethanolamine phosphotransferase: bbc (126366061).
* N-Trimethyl-2-aminoethylphosphonate => CMP-N-trimethyl-2-aminoethylphosphonate. CTP + N-Trimethyl-2-aminoethylphosphonate <=> Diphosphate + CMP-N-trimethyl-2-aminoethylphosphonate (R02590, EC 2.7.7.15). Catalysed by choline-phosphate cytidylyltransferase: 126381918.
* CMP-N-trimethyl-2-aminoethylphosphonate => Diacylglyceryl-N-trimethyl-2-aminoethylphosphonate. CMP-N-trimethyl-2-aminoethylphosphonate + 1,2-Diacyl-sn-glycerol <=> CMP + Diacylglyceryl-N-trimethyl-2-aminoethylphosphonate (R04922, EC 2.7.8.2). Catalysed by choline/ethanolamine phosphotransferase: bbc.
